Organism: Mucilaginibacter pineti. Proteins placed by automatic annotation (unreviewed entries).

Member: starch synthase (EC 2.4.1.21). Genes: glgA (SAMN05216464_12334, A0A1G7MVG7)
  [(1->4)-alpha-D-glucosyl](n) + ADP-alpha-D-glucose = [(1->4)-alpha-D-glucosyl](n+1) + ADP + H(+) [RHEA:18189]
Other members. Genes: glgB (SAMN05216464_10560, A0A1G7BL08)

Pathway: glycogen biosynthesis (glycan biosynthesis) in Mucilaginibacter pineti.
